Cortisol synthesis and secretion - Miniopterus natalensis (Natal long-fingered bat)
KEGG pathway mna04927
Organism: Miniopterus natalensis (Natal long-fingered bat) (Eukaryotes > Animals > Mammals > Chiroptera)
Derived from the reference map by orthology, which does not show that the pathway is active here.
Class: Organismal Systems > Endocrine system

Cortisol is the main endogenous glucocorticoid, which affects a plethora of physiological functions, e.g., lipid and glucose metabolism, metabolic homeostasis and adaptation to stress. Cortisol production is primarily regulated by corticotropin (ACTH) in zona fasciculata. The stimulatory effect of ACTH on cortisol synthesis depends on cAMP dependent signaling, but also involves membrane depolarization and increased cytosolic Ca2+. Each of cAMP and Ca2+ induces the expression of StAR, stimulating intramitochondrial cholesterol transfer, as well as the steroidogenic enzymes in the pathway from cholesterol to cortisol (e.g., CHE, CYP17A1, CYP11B1).

[Interactions and regulation (reference wiring, genes placed by orthology)]
  MC2R binds MRAP.
  AGT activates AGTR1.
  AGTR1 activates GNAQ/GNA11.
  GNAQ/GNA11 activates PLCB4 group (PLCB4, PLCB1, PLCB3, PLCB2).
  GNAQ/GNA11 indirectly inhibits KCNK2.
  PLCB4 group activates D-myo-Inositol 1,4,5-trisphosphate.
  D-myo-Inositol 1,4,5-trisphosphate activates ITPR1/ITPR2/ITPR3.
  KCNK2 indirectly activates CACNA1G/CACNA1H/CACNA1I.
  MC2R activates GNAS/107529353 [GNAS].
  GNAS/107529353 [GNAS] activates ADCY1 group (ADCY1, ADCY2, ADCY3, ADCY4, ADCY5, ADCY6, ADCY7, ADCY8, ADCY9).
  ADCY1 group activates 3',5'-Cyclic AMP.
  3',5'-Cyclic AMP activates PRKACB/PRKACA.
  PRKACB/PRKACA inhibits KCNK2.
  PRKACB/PRKACA activates NR5A1, NR4A1, SP1, PBX1 and CREB1 group (CREB1, ATF2, ATF4, CREB3L3, CREB3L1, CREB3L4, CREB3L2, CREB3, CREB5, ATF6B).
  NR5A1 induces expression of CYP11B2, CYP17A1, STAR and NCEH1.
  CREB1 group induces expression of STAR, CYP11B2, CYP17A1 and NCEH1.
  PBX1 induces expression of CYP11B2, CYP17A1, STAR and NCEH1.
  SP1 induces expression of CYP11B2, CYP17A1, STAR and NCEH1.
  NR4A1 induces expression of CYP11B2, CYP17A1, STAR and NCEH1.
  NR0B1 inhibits NR5A1.
  Calcium cation inhibits KCNK2.

[Genes]
  AGT (107524243): angiotensinogen [K09821]
  CREB1 (107524712): cyclic AMP-responsive element-binding protein 1 isoform X1 [K05870]
  MC2R (107525239): adrenocorticotropic hormone receptor [K04200]
  ITPR2 (107525255): inositol 1,4,5-trisphosphate receptor type 2 [K04959]
  CREB3L3 (107525737): cyclic AMP-responsive element-binding protein 3-like protein 3 isoform X1 [K09048]
  ADCY1 (107526004): adenylate cyclase type 1 [K08041; EC 4.6.1.1]
  ADCY5 (107527242): adenylate cyclase type 5 isoform X1 [K08045; EC 4.6.1.1]
  ADCY6 (107528232): adenylate cyclase type 6 isoform X1 [K08046; EC 4.6.1.1]
  NR4A1 (107528285): nuclear receptor subfamily 4 group A member 1 [K04465]
  SP1 (107528307): transcription factor Sp1 [K04684]
  ITPR1 (107529142): inositol 1,4,5-trisphosphate receptor type 1 [K04958]
  GNAS (107529329): guanine nucleotide-binding protein G(s) subunit alpha isoforms short isoform X1 [K04632]
  107529353: neuroendocrine secretory protein 55-like [K04632]
  ORAI1 (107529588): calcium release-activated calcium channel protein 1 [K16056]
  SCARB1 (107529684): scavenger receptor class B member 1 [K13885]
  CACNA1G (107529836): voltage-dependent T-type calcium channel subunit alpha-1G isoform X1 [K04854]
  CREB3L1 (107530327): cyclic AMP-responsive element-binding protein 3-like protein 1 [K09048]
  ADCY7 (107531029): adenylate cyclase type 7 [K08047; EC 4.6.1.1]
  CACNA1I (107531235): voltage-dependent T-type calcium channel subunit alpha-1I [K04856]
  ATF4 (107531265): cyclic AMP-dependent transcription factor ATF-4 [K04374]
  ADCY4 (107531740): adenylate cyclase type 4 [K08044; EC 4.6.1.1]
  KCNA4 (107531917): potassium voltage-gated channel subfamily A member 4 [K04877]
  ATF2 (107532468): cyclic AMP-dependent transcription factor ATF-2 isoform X1 [K04450]
  LDLR (107533280): low-density lipoprotein receptor isoform X1 [K12473]
  CACNA1H (107533412): voltage-dependent T-type calcium channel subunit alpha-1H [K04855]
  MRAP (107533496): melanocortin-2 receptor accessory protein [K22398]
  NCEH1 (107533528): neutral cholesterol ester hydrolase 1 [K14349; EC 3.1.1.-]
  ADCY3 (107534062): adenylate cyclase type 3 [K08043; EC 4.6.1.1]
  KCNK3 (107534793): potassium channel subfamily K member 3 [K04914]
  CACNA1D (107534931): voltage-dependent L-type calcium channel subunit alpha-1D isoform X1 [K04851]
  PDE8B (107535074): high affinity cAMP-specific and IBMX-insensitive 3',5'-cyclic phosphodiesterase 8B [K18437; EC 3.1.4.53]
  STAR (107535187): steroidogenic acute regulatory protein, mitochondrial [K16931]
  CYP11A1 (107535212): cholesterol side-chain cleavage enzyme, mitochondrial [K00498; EC 1.14.15.6]
  NR5A1 (107535479): steroidogenic factor 1 [K08560]
  ADCY9 (107535777): adenylate cyclase type 9 isoform X1 [K08049; EC 4.6.1.1]
  CACNA1S (107536018): voltage-dependent L-type calcium channel subunit alpha-1S [K04857]
  PLCB4 (107536366): 1-phosphatidylinositol 4,5-bisphosphate phosphodiesterase beta-4 isoform X1 [K05858; EC 3.1.4.11]
  PLCB1 (107536369): 1-phosphatidylinositol 4,5-bisphosphate phosphodiesterase beta-1 [K05858; EC 3.1.4.11]
  PBX1 (107537943): pre-B-cell leukemia transcription factor 1 [K09355]
  CYP21A2 (107538945): steroid 21-hydroxylase [K00513; EC 1.14.14.16]
  ATF6B (107539006): cyclic AMP-dependent transcription factor ATF-6 beta isoform X1 [K09049]
  PDE8A (107539243): high affinity cAMP-specific and IBMX-insensitive 3',5'-cyclic phosphodiesterase 8A [K18437; EC 3.1.4.53]
  ADCY8 (107539500): adenylate cyclase type 8 isoform X1 [K08048; EC 4.6.1.1]
  PLCB3 (107539797): 1-phosphatidylinositol 4,5-bisphosphate phosphodiesterase beta-3 [K05858; EC 3.1.4.11]
  ADCY2 (107540528): adenylate cyclase type 2 [K08042; EC 4.6.1.1]
  CACNA1F (107541372): LOW QUALITY PROTEIN: voltage-dependent L-type calcium channel subunit alpha-1F [K04853]
  ITPR3 (107541588): inositol 1,4,5-trisphosphate receptor type 3 [K04960]
  CYP17A1 (107542528): steroid 17-alpha-hydroxylase/17,20 lyase [K00512; EC 1.14.14.19, 1.14.14.32]
  CYP11B2 (107542744): cytochrome P450 11B1, mitochondrial-like isoform X1 [K00497; EC 1.14.15.4]
  PLCB2 (107542967): 1-phosphatidylinositol 4,5-bisphosphate phosphodiesterase beta-2 [K05858; EC 3.1.4.11]
  PRKACB (107543188): cAMP-dependent protein kinase catalytic subunit beta isoform X1 [K04345; EC 2.7.11.11]
  NR0B1 (107543674): nuclear receptor subfamily 0 group B member 1 [K08562]
  CREB3L4 (107543873): cyclic AMP-responsive element-binding protein 3-like protein 4 [K09048]
  AGTR1 (107544042): type-1 angiotensin II receptor [K04166]
  CREB3L2 (107544136): cyclic AMP-responsive element-binding protein 3-like protein 2 isoform X1 [K09048]
  GNA11 (107544328): guanine nucleotide-binding protein subunit alpha-11 [K04635]
  PRKACA (107544336): cAMP-dependent protein kinase catalytic subunit alpha [K04345; EC 2.7.11.11]
  CREB5 (107544390): cyclic AMP-responsive element-binding protein 5 isoform X1 [K09047]
  GNAQ (107544926): guanine nucleotide-binding protein G(q) subunit alpha [K04634]
  CREB3 (107544933): cyclic AMP-responsive element-binding protein 3 [K09048]
  HSD3B2 (107545288): 3 beta-hydroxysteroid dehydrogenase/Delta 5-->4-isomerase type 2 [K00070; EC 1.1.1.145, 5.3.3.1]
  KCNK2 (107546296): potassium channel subfamily K member 2 [K04913]
  CACNA1C (107546425): voltage-dependent L-type calcium channel subunit alpha-1C isoform X1 [K04850]

[Compounds on the reference map, across all species]
AMP; Calcium cation; Cholesterol; Potassium cation; Progesterone; 3',5'-Cyclic AMP; Cortisol; 17alpha-Hydroxyprogesterone; D-myo-Inositol 1,4,5-trisphosphate; Pregnenolone; 17alpha-Hydroxypregnenolone; 11-Deoxycortisol

[Related pathways]
  Steroid hormone biosynthesis; Calcium signaling pathway; cAMP signaling pathway; Aldosterone-regulated sodium reabsorption
